Organism: Glycine max
Source: MapMan bin assignment (MapMan store resource 533)

Genes assigned to this bin (2):
- glyma.20g073900
- LOC100777028 (guanine nucleotide-binding protein-like NSN1)

MapMan bin: Protein biosynthesis > ribosome biogenesis > large ribosomal subunit (LSU) > LSU processome > pre-60S ribosomal subunit nuclear assembly > regulatory GTPase (NUG1/NSN1)
Identifier: 17.1.2.2.1.9
Parent bin: Protein biosynthesis > ribosome biogenesis > large ribosomal subunit (LSU) > LSU processome > pre-60S ribosomal subunit nuclear assembly
